Organism: Malus domestica
Source: MapMan bin assignment (PLAZA 5.0)

Genes assigned to this bin (12):
MD02G1134600, MD03G1169800, MD05G1055000, MD08G1017400, MD08G1141700, MD08G1161900, MD10G1062400, MD15G1016300, MD15G1118200, MD15G1247900, MD15G1310200, MD15G1347200

MapMan bin: Solute transport > primary active transport > V-type ATPase complex > membrane V0 subcomplex > subunit c
Identifier: 24.1.1.1.2
Parent bin: Solute transport > primary active transport > V-type ATPase complex > membrane V0 subcomplex
